Pathway: Carbon fixation in photosynthetic organisms - Rothia kristinae
KEGG pathway rkr00710
Organism: Rothia kristinae (Prokaryotes > Bacteria > Actinomycetota > Rothia)
Derived from the reference map by orthology, which does not show that the pathway is active here.
Class: Metabolism > Energy metabolism

Reductive pentose phosphate cycle (Calvin cycle) (module M00165, partly present):
1. CO2 + D-Ribulose 1,5-bisphosphate => 3-Phospho-D-glycerate. Reaction R00024. No gene is listed for this step.
2. 3-Phospho-D-glycerate => 3-Phospho-D-glyceroyl phosphate. ATP + 3-Phospho-D-glycerate <=> ADP + 3-Phospho-D-glyceroyl phosphate (R01512, EC 2.7.2.3). Catalysed by phosphoglycerate kinase: I6G21_09525.
3. 3-Phospho-D-glyceroyl phosphate => D-Glyceraldehyde 3-phosphate. D-Glyceraldehyde 3-phosphate + Orthophosphate + NAD+ <=> 3-Phospho-D-glyceroyl phosphate + NADH + H+ (R01061, EC 1.2.1.12). Catalysed by glyceraldehyde 3-phosphate dehydrogenase (phosphorylating): I6G21_03080, gap (I6G21_09530).
4. D-Glyceraldehyde 3-phosphate <=> Glycerone phosphate (R01015, EC 5.3.1.1). Catalysed by triosephosphate isomerase (TIM): I6G21_09520.
5. D-Glyceraldehyde 3-phosphate + Glycerone phosphate => D-Fructose 1,6-bisphosphate. D-Fructose 1,6-bisphosphate <=> Glycerone phosphate + D-Glyceraldehyde 3-phosphate (R01068, EC 4.1.2.13). Catalysed by fructose-bisphosphate aldolase, class II: fbaA (I6G21_05210).
6. D-Fructose 1,6-bisphosphate => D-Fructose 6-phosphate. D-Fructose 1,6-bisphosphate + H2O <=> D-Fructose 6-phosphate + Orthophosphate (R00762, EC 3.1.3.11). Catalysed by fructose-1,6-bisphosphatase II: glpX (I6G21_06575).
7. D-Fructose 6-phosphate + D-Glyceraldehyde 3-phosphate <=> D-Erythrose 4-phosphate + D-Xylulose 5-phosphate (R01067, EC 2.2.1.1). Catalysed by transketolase: I6G21_09490.
8. D-Erythrose 4-phosphate + Glycerone phosphate => Sedoheptulose 1,7-bisphosphate. Sedoheptulose 1,7-bisphosphate <=> Glycerone phosphate + D-Erythrose 4-phosphate (R01829, EC 4.1.2.13). Catalysed by fructose-bisphosphate aldolase, class II: fbaA.
9. From the product of step 7: D-Erythrose 4-phosphate + D-Fructose 6-phosphate => Sedoheptulose 7-phosphate + D-Glyceraldehyde 3-phosphate. Sedoheptulose 7-phosphate + D-Glyceraldehyde 3-phosphate <=> D-Erythrose 4-phosphate + D-Fructose 6-phosphate (R08575, EC 2.2.1.2). Catalysed by transaldolase: tal (I6G21_09495).
10. From the product of step 8: Sedoheptulose 1,7-bisphosphate => Sedoheptulose 7-phosphate. Reaction R01845. No gene is listed for this step.
11. Sedoheptulose 7-phosphate + D-Glyceraldehyde 3-phosphate <=> D-Ribose 5-phosphate + D-Xylulose 5-phosphate (R01641, EC 2.2.1.1). Catalysed by transketolase: I6G21_09490.
12. D-Ribose 5-phosphate <=> D-Ribulose 5-phosphate (R01056, EC 5.3.1.6). Catalysed by ribose 5-phosphate isomerase B: I6G21_09905.
13. From the product of step 11: D-Xylulose 5-phosphate => D-Ribulose 5-phosphate. D-Ribulose 5-phosphate <=> D-Xylulose 5-phosphate (R01529, EC 5.1.3.1). Catalysed by ribulose-phosphate 3-epimerase: rpe (I6G21_08495).
14. D-Ribulose 5-phosphate => D-Ribulose 1,5-bisphosphate. Reaction R01523. No gene is listed for this step.

Further reactions:
* Oxaloacetate => (S)-Malate. (S)-Malate + NAD+ <=> Oxaloacetate + NADH + H+ (R00342, EC 1.1.1.37). Catalysed by malate dehydrogenase: I6G21_08300.
